N(7)-methylguanine-tRNA biosynthesis in Leuconostoc carnosum JB16

Class: tRNA modification. Proteins placed by automatic annotation (unreviewed entries).

Member: tRNA (guanine(46)-N(7))-methyltransferase (EC 2.1.1.33). Genes: trmB (C270_03310, K0D9Q1)
  guanosine(46) in tRNA + S-adenosyl-L-methionine = N(7)-methylguanosine(46) in tRNA + S-adenosyl-L-homocysteine [RHEA:42708]
